Organism: Neisseria chenwenguii. Proteins placed by automatic annotation (unreviewed entries).

Sub-pathway: 4-methyl-5-(2-phosphoethyl)-thiazole from 5-(2-hydroxyethyl)-4-methylthiazole
Step 1 of 1: hydroxyethylthiazole kinase (EC 2.7.1.50). Genes: thiM (BG910_02730, A0A220S4P6)
  5-(2-hydroxyethyl)-4-methylthiazole + ATP = 4-methyl-5-(2-phosphooxyethyl)-thiazole + ADP + H(+) [RHEA:24212]

Sub-pathway: thiamine phosphate from 4-amino-2-methyl-5-diphosphomethylpyrimidine and 4-methyl-5-(2-phosphoethyl)-thiazole
Step 1 of 1: thiamine phosphate synthase (EC 2.5.1.3). Genes: thiE (BG910_02720, A0A220S0A6)
  2-[(2R,5Z)-2-carboxy-4-methylthiazol-5(2H)-ylidene]ethyl phosphate + 4-amino-2-methyl-5-(diphosphooxymethyl)pyrimidine + 2 H(+) = thiamine phosphate + CO2 + diphosphate [RHEA:47844]
  2-(2-carboxy-4-methylthiazol-5-yl)ethyl phosphate + 4-amino-2-methyl-5-(diphosphooxymethyl)pyrimidine + 2 H(+) = thiamine phosphate + CO2 + diphosphate [RHEA:47848]
  4-methyl-5-(2-phosphooxyethyl)-thiazole + 4-amino-2-methyl-5-(diphosphooxymethyl)pyrimidine + H(+) = thiamine phosphate + diphosphate [RHEA:22328]

Not placed at a step:
Other members. Genes: thiD (BG910_02725, A0A220S030)

Pathway: thiamine diphosphate biosynthesis (cofactor biosynthesis) in Neisseria chenwenguii.
